Other types of O-glycan biosynthesis - Mustela putorius furo (domestic ferret)
KEGG pathway mpuf00514
Organism: Mustela putorius furo (domestic ferret) (Eukaryotes > Animals > Mammals > Carnivora)
Genes are placed on KEGG's reference pathway by orthology. The organism may not use every step.
Class: Metabolism > Glycan biosynthesis and metabolism

## Reactions
* UDP-alpha-D-galactose + Procollagen 5-hydroxy-L-lysine <=> UDP + 5-(D-Galactosyloxy)-L-lysine-procollagen (R03380, EC 2.4.1.50). Catalysed by collagen beta-1,O-galactosyltransferase: COLGALT2 (101672669), COLGALT1 (101692644); lysyl hydroxylase/galactosyltransferase/glucosyltransferase: PLOD3 (101679995).
* UDP-glucose + 5-(D-Galactosyloxy)-L-lysine-procollagen <=> UDP + 1,2-D-Glucosyl-5-D-(galactosyloxy)-L-lysine-procollagen (R04491, EC 2.4.1.66). Catalysed by lysyl hydroxylase/galactosyltransferase/glucosyltransferase: PLOD3.
* UDP-N-acetyl-D-galactosamine + [Protein]-L-serine <=> UDP + Tn antigen (R05907, EC 2.4.1.41). Catalysed by polypeptide N-acetylgalactosaminyltransferase: GALNT12 (101670796), GALNT15 (101675388), GALNT7 (101676256), GALNT16 (101676929), GALNTL6 (101676945), GALNT13 (101679120), GALNT6 (101680564), GALNT5 (101682061), GALNT14 (101682291), GALNT18 (101683847), GALNT3 (101684761), GALNT10 (101687830), GALNTL5 (101688138), GALNT8 (101689047), GALNT11 (101689549), GALNT9 (101689619), GALNT17 (101691712), GALNT1 (101693927), GALNT2 (101694123), GALNT4 (106005447).
* UDP-D-galactose + Tn antigen <=> UDP + Thomsen-Friedenreich antigen (R05908, EC 2.4.1.122). Catalysed by glycoprotein-N-acetylgalactosamine 3-beta-galactosyltransferase: C1GALT1 (101679626); C1GALT1-specific chaperone 1: C1GALT1C1 (101677324), C1GALT1C1L (106005830).
* Dolichyl phosphate D-mannose + [Protein]-L-serine <=> Dolichyl phosphate + G13027 (R07620, EC 2.4.1.109). Catalysed by dolichyl-phosphate-mannose-protein mannosyltransferase: POMT2 (101671153), POMT1 (101684917).
* UDP-D-xylose + G13051 <=> UDP + G03532 (R09290, EC 2.4.2.42). Catalysed by UDP-D-xylose:beta-D-glucoside alpha-1,3-D-xylosyltransferase: GXYLT2 (101689056), GXYLT1 (101692100).
* GDP-L-fucose + [Protein]-L-serine <=> GDP + G13052 (R09295, EC 2.4.1.221). Catalysed by peptide-O-fucosyltransferase: POFUT2 (101675247), POFUT1 (101693816).
* UDP-N-acetyl-D-glucosamine + G13052 <=> UDP + G13053 (R09296, EC 2.4.1.222). Catalysed by fringe: LFNG (101677000), MFNG (101678112), RFNG (101687676).
* CMP-N-acetylneuraminate + G13054 <=> CMP + G05914 (R09297, EC 2.4.3.6). Catalysed by N-acetyllactosaminide alpha-2,3-sialyltransferase (sialyltransferase 6): ST3GAL3 (101690301).
* CMP-N-acetylneuraminate + G13054 <=> CMP + G10982 (R09298, EC 2.4.3.1). Catalysed by beta-galactoside alpha-2,6-sialyltransferase (sialyltransferase 1): ST6GAL1 (101672771); beta-galactoside alpha-2,6-sialyltransferase (sialyltransferase 2): ST6GAL2 (101684375).
* UDP-D-galactose + G13053 <=> UDP + G13054 (R09299, EC 2.4.1.-). Catalysed by beta-1,4-galactosyltransferase 1: B4GALT1 (101693610); beta-1,4-galactosyltransferase 2: B4GALT2 (101682229); beta-1,4-galactosyltransferase 3: B4GALT3 (101673173), 101674375.
* UDP-N-acetyl-D-glucosamine + [Protein]-L-serine <=> UDP + G12573 (R09304, EC 2.4.1.255). Catalysed by protein O-GlcNAc transferase: OGT (101686183); EGF domain-specific O-GlcNAc transferase: EOGT (101678699).
* UDP-D-glucose + [Protein]-L-serine <=> UDP + G13051 (R09315, EC 2.4.1.376). Catalysed by EGF-domain serine glucosyl/xylosyltransferase: POGLUT1 (101674307).
* UDP-D-glucose + G13052 <=> UDP + G10981 (R09316, EC 2.4.1.-). Catalysed by UDP-glucose:O-linked fucose beta-1,3-glucosyltransferase: B3GLCT (101688173).
* UDP-D-xylose + G03532 <=> UDP + G10913 (R12637, EC 2.4.2.62). Catalysed by xylosyl alpha-1,3-xylosyltransferase: XXYLT1 (101693162).

## Other genes on the map
* POFUT3 (101682306): alpha-(1,3)-fucosyltransferase 10 isoform X1 [K09669; EC 2.4.1.221]
* POFUT4 (101690905): alpha-(1,3)-fucosyltransferase 11 isoform X1 [K11257; EC 2.4.1.221]
